Fatty acid synthesis in Salinicoccus carnicancri Crm
Subsystem of EMBL GEMs Salinicoccus carnicancri Crm, a genome-scale metabolic model of Salinicoccus carnicancri Crm. It holds 3 reactions and 2 genes.
The model file names no subsystems; reactions are grouped by the subsystem or pathway that their identifiers have in BiGG, VMH, KEGG or MetaCyc, so a group may be only a fragment of its pathway.

1. B-ketoacyl synthetase (octadecanoate), EC 2.3.1.41
   Acetyl-CoA + 23 H+ + 8 Malonyl-CoA + 16 NADPH → 8 CO2 + 9 CoA + 7 H2O + 16 NADP+ + Octadecanoate (n-C18:0)  (cytosol)
   Genes: WP_017548032.1 and WP_017548033.1

2. B-ketoacyl synthetase (n-C18:1)
   Acetyl-CoA + 22 H+ + 8 Malonyl-CoA + 15 NADPH → 8 CO2 + 9 CoA + 7 H2O + 15 NADP+ + Octadecenoate (n-C18:1)  (cytosol)
   Genes: WP_017548032.1 and WP_017548033.1

3. B-ketoacyl synthetase (n-C16:1)
   Acetyl-CoA + 19 H+ + 7 Malonyl-CoA + 13 NADPH → 7 CO2 + 8 CoA + 6 H2O + Hexadecenoate (n-C16:1) + 13 NADP+  (cytosol)
   Genes: WP_017548032.1 and WP_017548033.1